Lipoprotein biosynthesis (diacylglyceryl transfer) in Flavobacterium hydrocarbonoxydans

Class: Protein modification. Proteins placed by automatic annotation (unreviewed entries).

Member: phosphatidylglycerol--prolipoprotein diacylglyceryl transferase (EC 2.5.1.145). Genes: lgt (GON26_04765, A0A6I4NGG8), lgt (GON26_19225, A0A6I4NQW9)
  L-cysteinyl-[prolipoprotein] + a 1,2-diacyl-sn-glycero-3-phospho-(1'-sn-glycerol) = an S-1,2-diacyl-sn-glyceryl-L-cysteinyl-[prolipoprotein] + sn-glycerol 1-phosphate + H(+) [RHEA:56712]
